Organism: Ostreococcus lucimarinus
Source: OlucimarinusCyc enzyme list, placed on PMN pathways by enzyme name (computationally predicted pathway/genome database)

Reactions in order:
1. D-myo-inositol (1,3,4)-trisphosphate + ATP => H+ + D-myo-inositol (1,3,4,6)-tetrakisphosphate + ADP (EC 2.7.1.159)
   no enzyme is linked to this step in the database
2. D-myo-inositol (1,3,4,6)-tetrakisphosphate + ATP => H+ + D-myo-inositol 1,3,4,5,6-pentakisphosphate + ADP (EC 2.7.1.140)
   no enzyme is linked to this step in the database
3. D-myo-inositol (1,3,4)-trisphosphate + ATP => H+ + D-myo-inositol (1,3,4,5)-tetrakisphosphate + ADP (EC 2.7.1.159)
   no enzyme is linked to this step in the database
4. D-myo-inositol (1,3,4,5)-tetrakisphosphate + ATP => H+ + D-myo-inositol 1,3,4,5,6-pentakisphosphate + ADP (EC 2.7.1.151)
   no enzyme is linked to this step in the database
5. ATP + D-myo-inositol 1,3,4,5,6-pentakisphosphate => ADP + phytate + H+ (EC 2.7.1.158)
   enzyme: inositol-1,3,4,5,6-pentakisphosphate 2-kinase, encoded by FGENESH1_PG.C_CHR_1000344
   follows step 2

Genes (1): FGENESH1_PG.C_CHR_1000344

This is the pathway 1D-myo-inositol hexakisphosphate biosynthesis V (from Ins(1,3,4)P3)

Identifier: PWY-6554
Synonyms: phytate biosynthesis
Pathway class: Phytate Biosynthesis
Linked pathways: phytate -> inositol diphosphates biosynthesis
Evidence in the reference record: computational

Summary (from the reference record of this pathway):
Summary from MetaCyc: General Background 1D-myo-inositol 1,2,3,4,5,6-hexakisphosphate (phytate, phytic acid) is one of the most prevalent forms of phosphorylated inositols in the eukaryotic cell, with a total concentration of 15-100 μM [PMID 3426614, 1684044, 8435066]. It's cellular distribution is not completely known - some of it is soluble, some is "wall-papered" around membranes, while some is bound to proteins [PMID 9838040]. In plant seeds, large amount of phytate are complexed with cations and deposited as globular inclusions in membrane-bound storage bodies [PMID 15700415]. The compound has been proposed to have a number of signaling roles, including regulation of insulin exocytosis [PMID 9114007], regulation of nuclear mRNA export [PMID 10390371, 10683435], binding of the clathrin assembly proteins AP2 and AP3 [PMID 1849645, 1371119], inhibition of clathrin cage assembly [PMID 7814377, 7829485], and inhibition of serine and threonine protein phosphatases that are thought to regulate L-type Ca2+ channels [PMID 9334307]. About This Pathway In plant cells phytate serves as a storage form of myo-inositol, phosphate and mineral nutrients for utilization during seed germination and seedling growth. It is deposited within single-membrane storage organelles referred to as protein bodies and is usually present as mixed complexes with different cations, including K+, Mg2+, Ca2+, Fe2+, and Zn2+, known as phytin [PMID 11590064, 8744268]. Although phytin only makes up about 1% of the seed weight, it may contain up to 80% of the total seed phosphorus [PMID 15700415]. Phytate is also present in other plant tissues and organs such as pollen, roots, tuber and turions in smaller quantities [PMID 14568069]. One phytate biosynthetic pathway found in plants proceeds from D-myo-inositol (1,4,5)-trisphosphate (produced by phospholipase C) as described in 1D-myo-inositol hexakisphosphate biosynthesis I (from Ins(1,4,5)P3) by a series of successive phosphorylations carried out by only two enzymes. A second, indirect pathway, has been suggested to occur via D-myo-inositol (1,3,4)-trisphosphate. The pathway is indirect because D-myo-inositol (1,3,4)-trisphosphate itself is produced from D-myo-inositol (1,4,5)-trisphosphate (see D-myo-inositol (1,3,4)-trisphosphate biosynthesis). However, once formed, D-myo-inositol (1,3,4)-trisphosphate can be phosphorylated by inositol-tetrakisphosphate 1-kinase [multifunctional] (AT5G16760.1), an enzyme that does not recognize D-myo-inositol (1,4,5)-trisphosphate as substrate [PMID 14568069]. The products of AT5G16760.1 are then phosphorylated further by the same enzymes used in 1D-myo-inositol hexakisphosphate biosynthesis I (from Ins(1,4,5)P3).
